Pathway: Caprolactam degradation - Streptomyces atratus
KEGG pathway sata00930
Organism: Streptomyces atratus (Prokaryotes > Bacteria > Actinomycetota > Streptomyces)
Projected from a reference pathway through KEGG orthologs, so not all of it need apply to this organism.
Only part of this genome's gene assignments is listed here.
Class: Metabolism > Xenobiotics biodegradation and metabolism

Reactions:
- epsilon-Caprolactone => 6-Hydroxyhexanoic acid. epsilon-Caprolactone + H2O <=> 6-Hydroxyhexanoic acid (R03751, EC 3.1.1.17). Catalysed by gluconolactonase: C5746_38055.
- Adipate semialdehyde => Adipate. Adipate semialdehyde + NADP+ + H2O <=> Adipate + NADPH + H+ (R05099, EC 1.2.1.4). Catalysed by NADP-dependent aldehyde dehydrogenase: C5746_10310.
- 5-Carboxy-2-pentenoyl-CoA => (3S)-3-Hydroxyadipyl-CoA. 5-Carboxy-2-pentenoyl-CoA + H2O <=> (3S)-3-Hydroxyadipyl-CoA (R06942, EC 4.2.1.17). Catalysed by enoyl-CoA hydratase: C5746_28900; 3-hydroxyacyl-CoA dehydrogenase / enoyl-CoA hydratase / 3-hydroxybutyryl-CoA epimerase: C5746_35665.
- (3S)-3-Hydroxyadipyl-CoA => 3-Oxoadipyl-CoA. (3S)-3-Hydroxyadipyl-CoA + NAD+ <=> 3-Oxoadipyl-CoA + NADH + H+ (R06941, EC 1.1.1.35). Catalysed by 3-hydroxyacyl-CoA dehydrogenase / enoyl-CoA hydratase / 3-hydroxybutyryl-CoA epimerase: C5746_35665.
